Various types of N-glycan biosynthesis in Plasmodium chabaudi chabaudi
Subsystem of Path2Models BMID000000140893, a genome-scale metabolic model of Plasmodium chabaudi chabaudi. It holds 2 reactions and 7 genes.
The model assigns no subsystems; reactions are grouped by the KEGG pathway of their KEGG reaction, so a group may be only a fragment of its pathway. Arrows are two-way because the pipeline did not curate directions.

reaction | equation | compartment | EC | gene rule | PMID
UDP-N-acetyl-D-glucosamine:N-acetyl-D-glucosaminyl diphosphodolichol N-acetyl-D-glucosaminyltransferase | H(+) + UDP + N,N'-Diacetylchitobiosyldiphosphodolichol <=> UDP-N-acetyl-alpha-D-glucosamine(2-) + N-Acetyl-D-glucosaminyldiphosphodolichol | intracellular | 2.4.1.141 | PC000472_04_0 or PC302316_00_0 | -
R05976_c | Dolichyl diphosphate + MNXM9288 <=> Protein asparagine + MNXM9308 | intracellular | 2.4.99.18 | PC000448_00_0 or PC000621_03_0 or PC000570_04_0 or PC000667_03_0 or PC302017_00_0 | -

Genes: PC000472_04_0, PC302316_00_0, PC000448_00_0, PC000621_03_0, PC000570_04_0, PC000667_03_0, PC302017_00_0